Organism: Setaria italica
Source: SetariaCyc table of 20230103 (computationally predicted pathway/genome database)

Reactions in order:
1. β-carotene + dioxygen + 2 reduced ferredoxin [iron-sulfur] cluster + 2 H+ => β-cryptoxanthin + H2O + 2 oxidized ferredoxin [iron-sulfur] cluster (EC 1.14.99.-)
   enzyme: /β-carotene 3-hydroxylase, encoded by Seita.9G559200, Seita.7G209000
2. β-cryptoxanthin + dioxygen + 2 reduced ferredoxin [iron-sulfur] cluster + 2 H+ => zeaxanthin + H2O + 2 oxidized ferredoxin [iron-sulfur] cluster (EC 1.14.99.-)
   enzyme: β-cryptoxanthin 3'-hydroxylase, encoded by Seita.9G559200, Seita.7G209000

Genes (2): Seita.9G559200, Seita.7G209000

This is the pathway zeaxanthin biosynthesis

Identifier: PWY-5944
Pathway class: C40 Carotenoid Biosynthesis
Part of: superpathway of carotenoid biosynthesis in plants
Linked pathways: β-carotene -> β-carotene biosynthesis
Evidence in the reference record: computational

Summary (from the reference record of this pathway):
General information: Carotenoids with cyclic ends are integral constituents of plants, algae and cyanobacteria photosynthetic reaction centers. Animals, including humans, cannot synthesize carotenoids, although they are an essential source of retinoids and vitamin A. These isoprenoids pigments are lipid-soluble and are involved in a variety of functions including: protection against photooxidative stress through energy-dissipation of excess light absorbed by the antenna pigments; light-harvest for photosynthesis; the prominent lutein, as well as zeaxanthin, are involved in the reduction of cataract and macular degeneration; others are exploited as coloring agents in flowers and fruits to attract pollinators (and in industry as food colorant) and agents of seed dispersal; finally they are precursors for the plant growth hormone abscisic acid and vitamin A (for a succinct review of the applications of carotenoids, see [PMID 15012246]). Carotenoids are C40 isoprenoids which consist of eight isoprene units and can be divided in two major groups: carotene and xanthophylls. Carotenes are linear or cyclized hydrocarbons such as lycopene, α-carotene and β-carotene. Xanthophylls are oxygenated derivatives (epoxy, keto or hydroxyl groups) of carotenes; for example: lutein, zeaxanthin. The carotenoid composition varies from species to species; the concentration and composition of xanthophylls are affected by light intensity and the accumulation of specific carotenoids in fruit and flower chromoplasts is a highly, developmentally regulated process [PMID 12232210, 8485401]. Important carotenoids variations are observed during fruit ripening (for review, see [PMID 10205893]). Higher plant chloroplasts typically accumulate lutein, β-carotene, violaxanthin and neoxanthin in the thylakoid membrane-bound photosystems [PMID 1885603]. β-Carotene is generally found in the reaction center where it plays a critical photoprotective role by quenching triplet chlorophyll and singlet oxygen, and can undergo rapid degradation during photooxidation. Adjacent to the reaction centers, in the core complex proteins, β-carotene and lutein can be found [PMID 1885603, 8444169]. Finally, the surrounding antenna complexes contain xanthophylls (lutein, violaxanthin and neoxanthin) [PMID 1885603, 8444169]. In the chromoplasts of ripening fruits and flower petals, and in the chloroplasts of senescing leaves, the carotenoids are found in membranes or in oil bodies or other structures within the stroma. This pathway: Carotenes are oxygenated in various ways (hydroxylation, epoxydation, de-epoxidation) to form xanthophylls which comprise most of the carotenoid pigments in the thylakoid membranes. Hydroxylations play an important role in the oxygenation of carotenes and are catalyzed by hydroxylases acting specifically onto β or ε rings. It has been postulated that the regulation of ε-cyclase, possibly through control of gene expression, determines xanthophylls composition in leaves and other plant tissues, since its products (δ-carotene) is destined to the α-carotene branch [PMID 10205893]. Zeaxanthin is one of the most common carotenoid alcohols found in nature. It is the pigment that gives corn, saffron, and many other plants their characteristic color. Zeaxanthin breaks down to form picrocrocin and safranal, which are responsible for the taste and aroma of saffron.
